Organism: Sus scrofa

Receptors in cell-cell communication lists:
CX3CR1: listed by ConnectomeDB2025; inferred from the human pair; PMID 11432858, 14607932, 23125415, 9390561, 9931005
ITGA4: listed by ConnectomeDB2025; inferred from the human pair; PMID 23125415
ITGAV: listed by ConnectomeDB2025; inferred from the human pair; PMID 23125415, 24789099
ITGB1 (Integrin beta-1): listed by ConnectomeDB2025; inferred from the human pair; PMID 23125415
ITGB3: listed by ConnectomeDB2025; inferred from the human pair; PMID 23125415, 24789099

Ligand: CX3CL1